A KEGG organism pathway
Organism: Brevundimonas subvibrioides (Prokaryotes > Bacteria > Alphaproteobacteria > Brevundimonas)
Projected from a reference pathway through KEGG orthologs, so not all of it need apply to this organism.

Reaction sequence 1
1) D-Glucose 1-phosphate => dTDP-glucose. dTTP + D-Glucose 1-phosphate <=> Diphosphate + dTDP-glucose (R02328, EC 2.7.7.24). Catalysed by glucose-1-phosphate thymidylyltransferase: Bresu_1151.
2) dTDP-glucose => dTDP-4-oxo-6-deoxy-D-glucose. dTDP-glucose <=> dTDP-4-oxo-6-deoxy-D-glucose + H2O (R06513, EC 4.2.1.46). Catalysed by dTDP-glucose 4,6-dehydratase: Bresu_1159.
3) dTDP-4-oxo-6-deoxy-D-glucose <=> dTDP-4-dehydro-beta-L-rhamnose (R06514, EC 5.1.3.13). Catalysed by dTDP-4-dehydrorhamnose 3,5-epimerase: Bresu_1160.
4) dTDP-4-dehydro-beta-L-rhamnose => dTDP-L-rhamnose. dTDP-L-rhamnose + NADP+ <=> dTDP-4-dehydro-beta-L-rhamnose + NADPH + H+ (R02777, EC 1.1.1.133). Catalysed by dTDP-4-dehydrorhamnose reductase: Bresu_1150.

This pathway is Polyketide sugar unit biosynthesis - Brevundimonas subvibrioides.
KEGG pathway bsb00523
Class: Metabolism > Metabolism of terpenoids and polyketides

Modules complete in this genome
dTDP-L-Rha biosynthesis, Glc-1P => dTDP-L-Rha (M00793)
